Carbohydrate-active enzymes of one genome, by CAZy family (locus or protein name [GenBank protein]).
Glycoside Hydrolases (GH) in 756 proteins; GlycosylTransferases (GT) in 861 proteins; Polysaccharide Lyases (PL) in 71 proteins; Carbohydrate Esterases (CE) in 147 proteins; Auxiliary Activitys (AA) in 90 proteins; Carbohydrate-Binding Modules (CBM) in 229 proteins

GT116
  BOLND125_C06P009480.1_BOLND125_V1 [CAN7083583.1]
  BOLND125_C03P091000.1_BOLND125_V1 [CAN6989167.1]
  BOLND125_C02P059160.1_BOLND125_V1 [CAN7002278.1]
  BOLND125_C08P011950.1_BOLND125_V1 [CAN7055731.1]
  BOLND125_C07P030620.1_BOLND125_V1 [CAN7079044.1]
  BOLND125_C07P066330.1_BOLND125_V1 [CAN7082615.1]
  BOLND125_C09P041730.1_BOLND125_V1 [CAN7030300.1]
  BOLND125_C03P072320.1_BOLND125_V1 [CAN6985439.1]
  BOLND125_C04P067980.1_BOLND125_V1 [CAN7019232.1]
  BOLND125_C06P012910.1_BOLND125_V1 [CAN7083926.1]
  BOLND125_C03P019520.1_BOLND125_V1 [CAN6976925.1]
  BOLND125_C07P030640.1_BOLND125_V1 (fragment) [CAN7079046.1]
  BOLND125_C02P063330.1_BOLND125_V1 [CAN7003112.1]
  BOLND125_C07P016670.1_BOLND125_V1 [CAN7077649.1]
  BOLND125_C05P029620.1_BOLND125_V1 [CAN7044266.1]
GTnc
  BOLND125_C01P001900.1_BOLND125_V1 [CAN7068441.1]
  BOLND125_C01P011210.1_BOLND125_V1 [CAN7070215.1]
  BOLND125_C05P024950.1_BOLND125_V1 [CAN7043332.1]
  BOLND125_C02P025610.1_BOLND125_V1 [CAN6995567.1]
  BOLND125_C03P088550.1_BOLND125_V1 [CAN6988677.1]
  BOLND125_C03P039950.1_BOLND125_V1 [CAN6981012.1]
  BOLND125_C06P015110.1_BOLND125_V1 [CAN7084146.1]
  BOLND125_C07P037980.1_BOLND125_V1 [CAN7079780.1]
  BOLND125_C02P066710.1_BOLND125_V1 [CAN7003654.1]
  BOLND125_C06P021410.1_BOLND125_V1 (fragment) [CAN7084776.1]
  BOLND125_C04P028800.1_BOLND125_V1 [CAN7012331.1]
  BOLND125_C08P033490.1_BOLND125_V1 [CAN7059575.1]
PL1
  BOLND125_C02P069680.1_BOLND125_V1 [CAN7003951.1]
  BOLND125_C02P069690.1_BOLND125_V1 (fragment) [CAN7003952.1]
  BOLND125_C08P039760.1_BOLND125_V1 [CAN7060829.1]
  BOLND125_C06P024660.1_BOLND125_V1 [CAN7085101.1]
  BOLND125_C08P027570.1_BOLND125_V1 [CAN7058391.1]
  BOLND125_C08P041610.1_BOLND125_V1 [CAN7061199.1]
  BOLND125_C08P019770.1_BOLND125_V1 [CAN7056831.1]
  BOLND125_C03P008420.1_BOLND125_V1 [CAN6974705.1]
  BOLND125_C04P038450.1_BOLND125_V1 [CAN7014259.1]
  BOLND125_C03P002050.1_BOLND125_V1 (fragment) [CAN6973431.1]
  BOLND125_C06P045470.1_BOLND125_V1 [CAN7087182.1]
  BOLND125_C03P081490.1_BOLND125_V1 [CAN6987266.1]
  BOLND125_C09P003620.1_BOLND125_V1 [CAN7023530.1]
  BOLND125_C01P025060.1_BOLND125_V1 [CAN7071600.1]
  BOLND125_C09P071320.1_BOLND125_V1 [CAN7036207.1]
  BOLND125_C03P059540.1_BOLND125_V1 [CAN6983462.1]
  BOLND125_C08P010730.1_BOLND125_V1 [CAN7055609.1]
  BOLND125_C09P047780.1_BOLND125_V1 (fragment) [CAN7031510.1]
  BOLND125_C02P063190.1_BOLND125_V1 [CAN7003084.1]
  BOLND125_C04P046140.1_BOLND125_V1 [CAN7015798.1]
  BOLND125_C07P038050.1_BOLND125_V1 [CAN7079787.1]
  BOLND125_C07P034550.1_BOLND125_V1 [CAN7079437.1]
  BOLND125_C08P070930.1_BOLND125_V1 [CAN7066532.1]
  BOLND125_C03P044910.1_BOLND125_V1 (fragment) [CAN6982000.1]
  BOLND125_C05P011820.1_BOLND125_V1 [CAN7040706.1]
  BOLND125_C09P076430.1_BOLND125_V1 (fragment) [CAN7036923.1]
  BOLND125_C08P057780.1_BOLND125_V1 [CAN7064064.1]
  BOLND125_C05P011780.1_BOLND125_V1 [CAN7040698.1]
  BOLND125_C02P007520.1_BOLND125_V1 [CAN6992841.1]
  BOLND125_C06P034440.1_BOLND125_V1 (fragment) [CAN7086079.1]
  BOLND125_C03P040670.1_BOLND125_V1 [CAN6981156.1]
  BOLND125_C05P003110.1_BOLND125_V1 [CAN7038964.1]
  BOLND125_C05P011830.1_BOLND125_V1 [CAN7040708.1]
  BOLND125_C07P011710.1_BOLND125_V1 [CAN7077153.1]
  BOLND125_C01P020420.1_BOLND125_V1 [CAN7071136.1]
  BOLND125_C02P019780.1_BOLND125_V1 [CAN6994401.1]
  BOLND125_C05P068800.1_BOLND125_V1 [CAN7051397.1]
  BOLND125_C02P046620.1_BOLND125_V1 (fragment) [CAN6999769.1]
  BOLND125_C05P056280.1_BOLND125_V1 [CAN7048893.1]
  BOLND125_C06P042290.1_BOLND125_V1 [CAN7086864.1]
  BOLND125_C03P002040.1_BOLND125_V1 (fragment) [CAN6973429.1]
  BOLND125_C09P076440.1_BOLND125_V1 (fragment) [CAN7036924.1]
  BOLND125_C02P028490.1_BOLND125_V1 [CAN6996143.1]
  BOLND125_C04P045590.1_BOLND125_V1 [CAN7015688.1]
  BOLND125_C09P065970.1_BOLND125_V1 [CAN7035137.1]
  BOLND125_C09P009380.1_BOLND125_V1 [CAN7024681.1]
  BOLND125_C08P006570.1_BOLND125_V1 [CAN7054907.1]
  BOLND125_C07P050140.1_BOLND125_V1 [CAN7080996.1]
  BOLND125_C02P020190.1_BOLND125_V1 [CAN6994483.1]
  BOLND125_C09P032310.1_BOLND125_V1 [CAN7028459.1]
  BOLND125_C05P066900.1_BOLND125_V1 [CAN7051017.1]
  BOLND125_C06P023090.1_BOLND125_V1 [CAN7084944.1]
  BOLND125_C05P011740.1_BOLND125_V1 [CAN7040690.1]
  BOLND125_C05P011750.1_BOLND125_V1 [CAN7040692.1]
  BOLND125_C02P066760.1_BOLND125_V1 [CAN7003659.1]
  BOLND125_C05P012950.1_BOLND125_V1 (fragment) [CAN7040932.1]
  BOLND125_C07P056620.1_BOLND125_V1 [CAN7081644.1]
  BOLND125_C09P005000.1_BOLND125_V1 [CAN7023806.1]
  BOLND125_C04P077570.1_BOLND125_V1 (fragment) [CAN7021150.1]
  BOLND125_C05P011790.1_BOLND125_V1 [CAN7040700.1]
PL4
  BOLND125_C03P076140.1_BOLND125_V1 [CAN6986196.1]
  BOLND125_C06P028220.1_BOLND125_V1 [CAN7085457.1]
  BOLND125_C04P056130.1_BOLND125_V1 [CAN7017645.1]
  BOLND125_C01P001340.1_BOLND125_V1 [CAN7068329.1]
  BOLND125_C05P008490.1_BOLND125_V1 [CAN7040040.1]
  BOLND125_C01P024730.1_BOLND125_V1 [CAN7071567.1]
  BOLND125_C08P024210.1_BOLND125_V1 [CAN7057719.1]
  BOLND125_C08P052140.1_BOLND125_V1 [CAN7063305.1]
  BOLND125_C05P008470.1_BOLND125_V1 [CAN7040036.1]
  BOLND125_C05P008460.1_BOLND125_V1 [CAN7040034.1]
PL4+PL4
  BOLND125_C03P076220.1_BOLND125_V1 [CAN6986212.1]
CE8
  BOLND125_C03P033030.1_BOLND125_V1 [CAN6979628.1]
  BOLND125_C02P004190.1_BOLND125_V1 [CAN6992175.1]
  BOLND125_C09P024290.1_BOLND125_V1 [CAN7027657.1]
  BOLND125_C08P070550.1_BOLND125_V1 (fragment) [CAN7066456.1]
  BOLND125_C04P032750.1_BOLND125_V1 (fragment) [CAN7013120.1]
  BOLND125_C08P047320.1_BOLND125_V1 [CAN7062341.1]
  BOLND125_C06P017370.1_BOLND125_V1 [CAN7084372.1]
  BOLND125_C08P035320.1_BOLND125_V1 [CAN7059941.1]
  BOLND125_C05P070220.1_BOLND125_V1 [CAN7051681.1]
  BOLND125_C02P010910.1_BOLND125_V1 [CAN6993303.1]
  BOLND125_C07P043550.1_BOLND125_V1 [CAN7080337.1]
  BOLND125_C03P084630.1_BOLND125_V1 [CAN6987893.1]
  BOLND125_C01P042330.1_BOLND125_V1 (fragment) [CAN7073327.1]
  BOLND125_C02P012020.1_BOLND125_V1 [CAN6993414.1]
  BOLND125_C01P013630.1_BOLND125_V1 (fragment) [CAN7070457.1]
  BOLND125_C01P005630.1_BOLND125_V1 [CAN7069187.1]
  BOLND125_C05P070230.1_BOLND125_V1 [CAN7051683.1]
  BOLND125_C07P062230.1_BOLND125_V1 [CAN7082205.1]
  BOLND125_C03P030400.1_BOLND125_V1 [CAN6979102.1]
  BOLND125_C02P037430.1_BOLND125_V1 [CAN6997931.1]
  BOLND125_C02P020340.1_BOLND125_V1 [CAN6994513.1]
  BOLND125_C09P049610.1_BOLND125_V1 [CAN7031876.1]
  BOLND125_C03P033010.1_BOLND125_V1 [CAN6979624.1]
  BOLND125_C09P043350.1_BOLND125_V1 (fragment) [CAN7030624.1]
  BOLND125_C01P042500.1_BOLND125_V1 (fragment) [CAN7073344.1]
  BOLND125_C09P071020.1_BOLND125_V1 [CAN7036147.1]
  BOLND125_C05P001480.1_BOLND125_V1 [CAN7038638.1]
  BOLND125_C01P058750.1_BOLND125_V1 (fragment) [CAN7074969.1]
  BOLND125_C09P001850.1_BOLND125_V1 [CAN7023176.1]
  BOLND125_C02P004240.1_BOLND125_V1 [CAN6992185.1]
  BOLND125_C08P025530.1_BOLND125_V1 [CAN7057983.1]
  BOLND125_C01P058710.1_BOLND125_V1 (fragment) [CAN7074965.1]
  BOLND125_C06P030710.1_BOLND125_V1 [CAN7085706.1]
  BOLND125_C03P048500.1_BOLND125_V1 [CAN6982358.1]
  BOLND125_C02P003240.1_BOLND125_V1 [CAN6991985.1]
  BOLND125_C04P076040.1_BOLND125_V1 [CAN7020844.1]
  BOLND125_C09P001870.1_BOLND125_V1 [CAN7023180.1]
  BOLND125_C05P061510.1_BOLND125_V1 [CAN7049939.1]
  BOLND125_C03P048480.1_BOLND125_V1 [CAN6982356.1]
  BOLND125_C03P042910.1_BOLND125_V1 [CAN6981604.1]
  BOLND125_C01P057630.1_BOLND125_V1 (fragment) [CAN7074857.1]
  BOLND125_C09P000190.1_BOLND125_V1 (fragment) [CAN7022844.1]
  BOLND125_C09P071030.1_BOLND125_V1 (fragment) [CAN7036149.1]
  BOLND125_C02P026110.1_BOLND125_V1 (fragment) [CAN6995667.1]
  BOLND125_C08P053060.1_BOLND125_V1 [CAN7063489.1]
  BOLND125_C03P005260.1_BOLND125_V1 (fragment) [CAN6974073.1]
  BOLND125_C01P062780.1_BOLND125_V1 (fragment) [CAN7075372.1]
  BOLND125_C03P062040.1_BOLND125_V1 [CAN6983712.1]
  BOLND125_C03P065560.1_BOLND125_V1 [CAN6984087.1]
  BOLND125_C08P016930.1_BOLND125_V1 [CAN7056263.1]
  BOLND125_C09P072950.1_BOLND125_V1 [CAN7036533.1]
  BOLND125_C01P062900.1_BOLND125_V1 [CAN7075384.1]
  BOLND125_C04P078590.1_BOLND125_V1 [CAN7021354.1]
  BOLND125_C05P023750.1_BOLND125_V1 [CAN7043092.1]
  BOLND125_C02P022910.1_BOLND125_V1 (fragment) [CAN6995027.1]
  BOLND125_C01P062770.1_BOLND125_V1 [CAN7075371.1]
  BOLND125_C03P019160.1_BOLND125_V1 [CAN6976853.1]
  BOLND125_C01P036460.1_BOLND125_V1 [CAN7072740.1]
  BOLND125_C03P043750.1_BOLND125_V1 [CAN6981772.1]
  BOLND125_C04P034770.1_BOLND125_V1 [CAN7013524.1]
  BOLND125_C08P048740.1_BOLND125_V1 [CAN7062625.1]
  BOLND125_C09P046040.1_BOLND125_V1 [CAN7031162.1]
  BOLND125_C01P058690.1_BOLND125_V1 [CAN7074963.1]
  BOLND125_C01P057610.1_BOLND125_V1 (fragment) [CAN7074855.1]
  BOLND125_C08P009220.1_BOLND125_V1 (fragment) [CAN7055437.1]
  BOLND125_C01P065250.1_BOLND125_V1 [CAN7075619.1]
  BOLND125_C08P045790.1_BOLND125_V1 [CAN7062035.1]
  BOLND125_C07P047720.1_BOLND125_V1 [CAN7080754.1]
  BOLND125_C03P004130.1_BOLND125_V1 [CAN6973847.1]
  BOLND125_C09P004190.1_BOLND125_V1 [CAN7023644.1]
  BOLND125_C04P006400.1_BOLND125_V1 [CAN7007851.1]
  BOLND125_C03P002720.1_BOLND125_V1 [CAN6973565.1]
  BOLND125_C06P017360.1_BOLND125_V1 [CAN7084371.1]
  BOLND125_C01P066100.1_BOLND125_V1 [CAN7075704.1]
  BOLND125_C09P001860.1_BOLND125_V1 [CAN7023178.1]
  BOLND125_C03P045780.1_BOLND125_V1 [CAN6982087.1]
  BOLND125_C05P070240.1_BOLND125_V1 [CAN7051685.1]
  BOLND125_C03P036990.1_BOLND125_V1 [CAN6980420.1]
  BOLND125_C09P005910.1_BOLND125_V1 [CAN7023987.1]
  BOLND125_C04P000300.1_BOLND125_V1 [CAN7006645.1]
  BOLND125_C09P024340.1_BOLND125_V1 (fragment) [CAN7027662.1]
  BOLND125_C09P072940.1_BOLND125_V1 [CAN7036531.1]
  BOLND125_C08P060070.1_BOLND125_V1 [CAN7064360.1]
  BOLND125_C04P077530.1_BOLND125_V1 [CAN7021142.1]
  BOLND125_C09P010140.1_BOLND125_V1 [CAN7024833.1]
  BOLND125_C07P039790.1_BOLND125_V1 [CAN7079961.1]
  BOLND125_C03P087710.1_BOLND125_V1 [CAN6988509.1]
  BOLND125_C03P031340.1_BOLND125_V1 [CAN6979290.1]
  BOLND125_C01P062880.1_BOLND125_V1 (fragment) [CAN7075382.1]
  BOLND125_C04P000950.1_BOLND125_V1 [CAN7006775.1]
  BOLND125_C01P058700.1_BOLND125_V1 (fragment) [CAN7074964.1]
  BOLND125_C02P003230.1_BOLND125_V1 [CAN6991983.1]
  BOLND125_C06P010250.1_BOLND125_V1 [CAN7083660.1]
  BOLND125_C02P019920.1_BOLND125_V1 [CAN6994429.1]
  BOLND125_C09P043370.1_BOLND125_V1 [CAN7030628.1]
  BOLND125_C09P010100.1_BOLND125_V1 [CAN7024825.1]
  BOLND125_C09P060310.1_BOLND125_V1 [CAN7034016.1]
  BOLND125_C04P012700.1_BOLND125_V1 [CAN7009111.1]
  BOLND125_C02P069960.1_BOLND125_V1 [CAN7003979.1]
  BOLND125_C01P022660.1_BOLND125_V1 [CAN7071360.1]
  BOLND125_C03P002730.1_BOLND125_V1 [CAN6973567.1]
  BOLND125_C07P043740.1_BOLND125_V1 (fragment) [CAN7080356.1]
  BOLND125_C04P054850.1_BOLND125_V1 [CAN7017517.1]
  BOLND125_C02P025160.1_BOLND125_V1 [CAN6995477.1]
  BOLND125_C03P056980.1_BOLND125_V1 [CAN6983206.1]
  BOLND125_C02P011510.1_BOLND125_V1 (fragment) [CAN6993363.1]
  BOLND125_C05P058070.1_BOLND125_V1 [CAN7049251.1]
  BOLND125_C01P008470.1_BOLND125_V1 [CAN7069755.1]
  BOLND125_C04P031590.1_BOLND125_V1 [CAN7012888.1]
  BOLND125_C03P005210.1_BOLND125_V1 [CAN6974063.1]
  BOLND125_C01P058790.1_BOLND125_V1 (fragment) [CAN7074973.1]
  BOLND125_C05P069080.1_BOLND125_V1 [CAN7051453.1]
  BOLND125_C04P078880.1_BOLND125_V1 [CAN7021412.1]
  BOLND125_C07P032440.1_BOLND125_V1 [CAN7079226.1]
  BOLND125_C09P075610.1_BOLND125_V1 [CAN7036841.1]
  BOLND125_C03P069030.1_BOLND125_V1 [CAN6984781.1]
  BOLND125_C05P003940.1_BOLND125_V1 [CAN7039130.1]
  BOLND125_C02P060790.1_BOLND125_V1 [CAN7002604.1]
  BOLND125_C04P004330.1_BOLND125_V1 [CAN7007437.1]
  BOLND125_C01P047110.1_BOLND125_V1 [CAN7073805.1]
CE11
  BOLND125_C03P070850.1_BOLND125_V1 [CAN6985145.1]
CE13
  BOLND125_C02P057970.1_BOLND125_V1 [CAN7002040.1]
  BOLND125_C01P017470.1_BOLND125_V1 [CAN7070841.1]
  BOLND125_C04P001240.1_BOLND125_V1 [CAN7006833.1]
  BOLND125_C01P063930.1_BOLND125_V1 [CAN7075487.1]
  BOLND125_C07P005160.1_BOLND125_V1 [CAN7076499.1]
  BOLND125_C04P031610.1_BOLND125_V1 [CAN7012892.1]
  BOLND125_C09P006270.1_BOLND125_V1 [CAN7024059.1]
  BOLND125_C06P005470.1_BOLND125_V1 [CAN7083182.1]
  BOLND125_C09P024730.1_BOLND125_V1 [CAN7027701.1]
  BOLND125_C03P079670.1_BOLND125_V1 [CAN6986902.1]
  BOLND125_C07P043910.1_BOLND125_V1 [CAN7080373.1]
  BOLND125_C01P017480.1_BOLND125_V1 [CAN7070842.1]
  BOLND125_C03P079640.1_BOLND125_V1 [CAN6986896.1]
  BOLND125_C02P023290.1_BOLND125_V1 [CAN6995103.1]
  BOLND125_C08P048640.1_BOLND125_V1 [CAN7062605.1]
  BOLND125_C08P023930.1_BOLND125_V1 (fragment) [CAN7057663.1]
  BOLND125_C02P073800.1_BOLND125_V1 [CAN7004404.1]
  BOLND125_C07P046150.1_BOLND125_V1 [CAN7080597.1]
  BOLND125_C08P023940.1_BOLND125_V1 [CAN7057665.1]
  BOLND125_C05P070010.1_BOLND125_V1 [CAN7051639.1]
  BOLND125_C05P066970.1_BOLND125_V1 [CAN7051031.1]
  BOLND125_C03P043150.1_BOLND125_V1 [CAN6981652.1]
CEnc
  BOLND125_C03P073480.1_BOLND125_V1 [CAN6985671.1]
  BOLND125_C07P052790.1_BOLND125_V1 [CAN7081261.1]
  BOLND125_C07P015250.1_BOLND125_V1 [CAN7077507.1]
  BOLND125_C07P015160.1_BOLND125_V1 [CAN7077498.1]
AA1
  BOLND125_C04P023330.1_BOLND125_V1 [CAN7011237.1]
  BOLND125_C09P075120.1_BOLND125_V1 [CAN7036792.1]
  BOLND125_C07P040780.1_BOLND125_V1 (fragment) [CAN7080060.1]
  BOLND125_C02P002380.1_BOLND125_V1 [CAN6991813.1]
  BOLND125_C09P056160.1_BOLND125_V1 [CAN7033186.1]
  BOLND125_C08P029310.1_BOLND125_V1 [CAN7058739.1]
  BOLND125_C07P065520.1_BOLND125_V1 (fragment) [CAN7082534.1]
  BOLND125_C09P054480.1_BOLND125_V1 [CAN7032850.1]
  BOLND125_C05P047650.1_BOLND125_V1 (fragment) [CAN7047261.1]
  BOLND125_C03P000730.1_BOLND125_V1 [CAN6973167.1]
  BOLND125_C04P071970.1_BOLND125_V1 [CAN7020030.1]
  BOLND125_C05P065180.1_BOLND125_V1 (fragment) [CAN7050673.1]
  BOLND125_C02P068940.1_BOLND125_V1 [CAN7003877.1]
  BOLND125_C09P077330.1_BOLND125_V1 [CAN7037013.1]
  BOLND125_C02P000700.1_BOLND125_V1 (fragment) [CAN6991478.1]
  BOLND125_C04P063900.1_BOLND125_V1 [CAN7018422.1]
  BOLND125_C04P007430.1_BOLND125_V1 [CAN7008057.1]
  BOLND125_C05P059470.1_BOLND125_V1 (fragment) [CAN7049531.1]
  BOLND125_C04P073980.1_BOLND125_V1 [CAN7020432.1]
  BOLND125_C02P000590.1_BOLND125_V1 [CAN6991456.1]
  BOLND125_C05P015920.1_BOLND125_V1 [CAN7041526.1]
  BOLND125_C02P001250.1_BOLND125_V1 [CAN6991588.1]
  BOLND125_C04P010300.1_BOLND125_V1 [CAN7008631.1]
  BOLND125_C03P013620.1_BOLND125_V1 [CAN6975745.1]
  BOLND125_C09P071270.1_BOLND125_V1 [CAN7036197.1]
  BOLND125_C02P015070.1_BOLND125_V1 [CAN6993719.1]
AA2
  BOLND125_C08P069090.1_BOLND125_V1 [CAN7066164.1]
  BOLND125_C01P003270.1_BOLND125_V1 [CAN7068715.1]
  BOLND125_C08P001680.1_BOLND125_V1 [CAN7053929.1]
  BOLND125_C05P006220.1_BOLND125_V1 [CAN7039586.1]
  BOLND125_C01P063830.1_BOLND125_V1 (fragment) [CAN7075477.1]
  BOLND125_C09P040370.1_BOLND125_V1 [CAN7030028.1]
  BOLND125_C07P061840.1_BOLND125_V1 [CAN7082166.1]
AA3
  BOLND125_C08P043030.1_BOLND125_V1 [CAN7061483.1]
  BOLND125_C09P044130.1_BOLND125_V1 [CAN7030780.1]
  BOLND125_C02P024790.1_BOLND125_V1 [CAN6995403.1]
  BOLND125_C08P026440.1_BOLND125_V1 (fragment) [CAN7058165.1]
  BOLND125_C08P026460.1_BOLND125_V1 [CAN7058169.1]
  BOLND125_C08P057970.1_BOLND125_V1 (fragment) [CAN7064083.1]
  BOLND125_C06P037840.1_BOLND125_V1 [CAN7086419.1]
  BOLND125_C02P040030.1_BOLND125_V1 [CAN6998451.1]
AA3+AA3
  BOLND125_C03P018980.1_BOLND125_V1 [CAN6976817.1]
AA5
  BOLND125_C08P057760.1_BOLND125_V1 [CAN7064062.1]
  BOLND125_C08P030720.1_BOLND125_V1 [CAN7059021.1]
  BOLND125_C02P042950.1_BOLND125_V1 [CAN6999035.1]
  BOLND125_C09P060440.1_BOLND125_V1 (fragment) [CAN7034042.1]
  BOLND125_C02P027880.1_BOLND125_V1 [CAN6996021.1]
  BOLND125_C01P041290.1_BOLND125_V1 [CAN7073223.1]
  BOLND125_C05P012960.1_BOLND125_V1 [CAN7040934.1]
  BOLND125_C07P023570.1_BOLND125_V1 (fragment) [CAN7078339.1]
  BOLND125_C07P023520.1_BOLND125_V1 [CAN7078334.1]
  BOLND125_C05P019150.1_BOLND125_V1 [CAN7042172.1]
  BOLND125_C07P023530.1_BOLND125_V1 [CAN7078335.1]
  BOLND125_C06P023840.1_BOLND125_V1 [CAN7085019.1]
  BOLND125_C02P010800.1_BOLND125_V1 (fragment) [CAN6993292.1]
  BOLND125_C06P044630.1_BOLND125_V1 [CAN7087098.1]
  BOLND125_C08P014060.1_BOLND125_V1 (fragment) [CAN7055942.1]
  BOLND125_C08P063270.1_BOLND125_V1 [CAN7065000.1]
  BOLND125_C08P014050.1_BOLND125_V1 (fragment) [CAN7055941.1]
AA6
  BOLND125_C02P021310.1_BOLND125_V1 [CAN6994707.1]
  BOLND125_C09P027890.1_BOLND125_V1 [CAN7028017.1]
  BOLND125_C09P047840.1_BOLND125_V1 [CAN7031522.1]
  BOLND125_C01P008800.1_BOLND125_V1 [CAN7069821.1]
  BOLND125_C01P002560.1_BOLND125_V1 [CAN7068573.1]
  BOLND125_C02P016450.1_BOLND125_V1 [CAN6993857.1]
  BOLND125_C07P064550.1_BOLND125_V1 (fragment) [CAN7082437.1]
  BOLND125_C09P027720.1_BOLND125_V1 [CAN7028000.1]
  BOLND125_C09P065680.1_BOLND125_V1 (fragment) [CAN7035079.1]
  BOLND125_C03P017280.1_BOLND125_V1 [CAN6976477.1]
  BOLND125_C03P065520.1_BOLND125_V1 (fragment) [CAN6984079.1]
  BOLND125_C01P005180.1_BOLND125_V1 (fragment) [CAN7069097.1]
  BOLND125_C07P036670.1_BOLND125_V1 (fragment) [CAN7079649.1]
AAnc
  BOLND125_C07P012830.1_BOLND125_V1 [CAN7077265.1]
  BOLND125_C05P062890.1_BOLND125_V1 [CAN7050215.1]
  BOLND125_C02P043450.1_BOLND125_V1 [CAN6999135.1]
  BOLND125_C09P011620.1_BOLND125_V1 [CAN7025129.1]
  BOLND125_C02P012300.1_BOLND125_V1 [CAN6993442.1]
  BOLND125_C02P012310.1_BOLND125_V1 [CAN6993443.1]
  BOLND125_C02P037190.1_BOLND125_V1 [CAN6997883.1]
  BOLND125_C03P047840.1_BOLND125_V1 [CAN6982292.1]
  BOLND125_C05P011140.1_BOLND125_V1 (fragment) [CAN7040570.1]
  BOLND125_C09P058640.1_BOLND125_V1 [CAN7033682.1]
  BOLND125_C01P060210.1_BOLND125_V1 [CAN7075115.1]
  BOLND125_C09P044120.1_BOLND125_V1 (fragment) [CAN7030778.1]
  BOLND125_C02P040130.1_BOLND125_V1 [CAN6998471.1]
  BOLND125_C09P050810.1_BOLND125_V1 [CAN7032116.1]
  BOLND125_C03P036840.1_BOLND125_V1 [CAN6980390.1]
  BOLND125_C07P053020.1_BOLND125_V1 [CAN7081284.1]
  BOLND125_C07P066340.1_BOLND125_V1 [CAN7082616.1]
  BOLND125_C05P002540.1_BOLND125_V1 [CAN7038850.1]
CBM18
  BOLND125_C08P040960.1_BOLND125_V1 [CAN7061069.1]
  BOLND125_C03P042480.1_BOLND125_V1 [CAN6981518.1]
  BOLND125_C04P004770.1_BOLND125_V1 [CAN7007525.1]
CBM18+CBM18+GH19
  BOLND125_C03P047140.1_BOLND125_V1 [CAN6982222.1]
CBM18+GH19
  BOLND125_C01P061110.1_BOLND125_V1 [CAN7075205.1]
  BOLND125_C09P025170.1_BOLND125_V1 [CAN7027745.1]
  BOLND125_C03P029480.1_BOLND125_V1 [CAN6978918.1]
  BOLND125_C03P047190.1_BOLND125_V1 [CAN6982227.1]
  BOLND125_C04P004800.1_BOLND125_V1 [CAN7007531.1]
  BOLND125_C04P076610.1_BOLND125_V1 [CAN7020958.1]
  BOLND125_C05P063780.1_BOLND125_V1 [CAN7050393.1]
  BOLND125_C04P014240.1_BOLND125_V1 [CAN7009419.1]
  BOLND125_C03P029440.1_BOLND125_V1 [CAN6978910.1]
  BOLND125_C03P029450.1_BOLND125_V1 [CAN6978912.1]
  BOLND125_C03P029460.1_BOLND125_V1 [CAN6978914.1]
  BOLND125_C03P029520.1_BOLND125_V1 [CAN6978926.1]
  BOLND125_C01P061150.1_BOLND125_V1 [CAN7075209.1]
  BOLND125_C03P029420.1_BOLND125_V1 [CAN6978906.1]
  BOLND125_C08P040990.1_BOLND125_V1 [CAN7061075.1]
  BOLND125_C04P076430.1_BOLND125_V1 [CAN7020922.1]
  BOLND125_C03P022970.1_BOLND125_V1 [CAN6977616.1]
  BOLND125_C04P076600.1_BOLND125_V1 [CAN7020956.1]
  BOLND125_C03P020120.1_BOLND125_V1 [CAN6977046.1]
  BOLND125_C03P029430.1_BOLND125_V1 [CAN6978908.1]
  BOLND125_C04P004790.1_BOLND125_V1 [CAN7007529.1]
CBM20
  BOLND125_C03P000630.1_BOLND125_V1 [CAN6973147.1]
  BOLND125_C02P071800.1_BOLND125_V1 [CAN7004163.1]
  BOLND125_C09P006360.1_BOLND125_V1 [CAN7024077.1]
CBM20+CBM20+GH77
  BOLND125_C04P002470.1_BOLND125_V1 [CAN7007079.1]
CBM43
  BOLND125_C04P062660.1_BOLND125_V1 (fragment) [CAN7018298.1]
  BOLND125_C02P045890.1_BOLND125_V1 [CAN6999623.1]
  BOLND125_C09P008150.1_BOLND125_V1 [CAN7024435.1]
  BOLND125_C03P035280.1_BOLND125_V1 [CAN6980078.1]
  BOLND125_C07P047170.1_BOLND125_V1 [CAN7080699.1]
  BOLND125_C05P012260.1_BOLND125_V1 [CAN7040794.1]
  BOLND125_C04P008320.1_BOLND125_V1 [CAN7008235.1]
  BOLND125_C04P076680.1_BOLND125_V1 [CAN7020972.1]
  BOLND125_C08P004290.1_BOLND125_V1 [CAN7054451.1]
  BOLND125_C08P023890.1_BOLND125_V1 [CAN7057655.1]
  BOLND125_C03P059430.1_BOLND125_V1 [CAN6983451.1]
  BOLND125_C04P076670.1_BOLND125_V1 [CAN7020970.1]
  BOLND125_C09P033910.1_BOLND125_V1 (fragment) [CAN7028736.1]
  BOLND125_C03P073290.1_BOLND125_V1 [CAN6985633.1]
  BOLND125_C02P068300.1_BOLND125_V1 [CAN7003813.1]
  BOLND125_C05P007890.1_BOLND125_V1 [CAN7039920.1]
  BOLND125_C04P064820.1_BOLND125_V1 [CAN7018600.1]
  BOLND125_C02P063880.1_BOLND125_V1 [CAN7003222.1]
  BOLND125_C08P065940.1_BOLND125_V1 [CAN7065534.1]
  BOLND125_C04P045700.1_BOLND125_V1 [CAN7015710.1]
  BOLND125_C04P046960.1_BOLND125_V1 [CAN7015962.1]
  BOLND125_C02P074460.1_BOLND125_V1 [CAN7004536.1]
  BOLND125_C07P030630.1_BOLND125_V1 [CAN7079045.1]
  BOLND125_C08P045110.1_BOLND125_V1 (fragment) [CAN7061899.1]
  BOLND125_C08P058270.1_BOLND125_V1 [CAN7064113.1]
  BOLND125_C07P019190.1_BOLND125_V1 [CAN7077901.1]
  BOLND125_C09P003020.1_BOLND125_V1 [CAN7023410.1]
  BOLND125_C04P063570.1_BOLND125_V1 [CAN7018389.1]
  BOLND125_C05P029990.1_BOLND125_V1 [CAN7044340.1]
  BOLND125_C09P072120.1_BOLND125_V1 [CAN7036367.1]
  BOLND125_C04P076650.1_BOLND125_V1 [CAN7020966.1]
  BOLND125_C08P058280.1_BOLND125_V1 [CAN7064114.1]
  BOLND125_C03P018500.1_BOLND125_V1 [CAN6976721.1]
  BOLND125_C07P018290.1_BOLND125_V1 (fragment) [CAN7077811.1]
  BOLND125_C08P066850.1_BOLND125_V1 [CAN7065716.1]
  BOLND125_C08P029620.1_BOLND125_V1 [CAN7058801.1]
  BOLND125_C06P027260.1_BOLND125_V1 [CAN7085361.1]
  BOLND125_C07P035300.1_BOLND125_V1 [CAN7079512.1]
  BOLND125_C07P042300.1_BOLND125_V1 (fragment) [CAN7080212.1]
  BOLND125_C06P047330.1_BOLND125_V1 [CAN7087368.1]
  BOLND125_C02P046880.1_BOLND125_V1 [CAN6999821.1]
  BOLND125_C06P041160.1_BOLND125_V1 [CAN7086751.1]
  BOLND125_C03P053800.1_BOLND125_V1 [CAN6982888.1]
  BOLND125_C04P056820.1_BOLND125_V1 (fragment) [CAN7017714.1]
  BOLND125_C08P027240.1_BOLND125_V1 [CAN7058325.1]
  BOLND125_C04P003720.1_BOLND125_V1 [CAN7007315.1]
  BOLND125_C08P006720.1_BOLND125_V1 (fragment) [CAN7054937.1]
  BOLND125_C05P017490.1_BOLND125_V1 [CAN7041840.1]
  BOLND125_C08P036640.1_BOLND125_V1 [CAN7060205.1]
  BOLND125_C07P030650.1_BOLND125_V1 [CAN7079047.1]
  BOLND125_C02P030790.1_BOLND125_V1 [CAN6996603.1]
CBM45+CBM45
  BOLND125_C01P024740.1_BOLND125_V1 [CAN7071568.1]
  BOLND125_C08P019630.1_BOLND125_V1 [CAN7056803.1]
  BOLND125_C07P056440.1_BOLND125_V1 [CAN7081626.1]
  BOLND125_C08P025040.1_BOLND125_V1 [CAN7057885.1]
  BOLND125_C08P060460.1_BOLND125_V1 [CAN7064438.1]
CBM45+CBM45+GH13
  BOLND125_C06P048020.1_BOLND125_V1 [CAN7087437.1]
CBM48
  BOLND125_C09P058570.1_BOLND125_V1 [CAN7033668.1]
  BOLND125_C05P007430.1_BOLND125_V1 [CAN7039828.1]
  BOLND125_C04P049940.1_BOLND125_V1 [CAN7016558.1]
  BOLND125_C08P068570.1_BOLND125_V1 [CAN7066060.1]
  BOLND125_C08P017310.1_BOLND125_V1 [CAN7056339.1]
  BOLND125_C03P040550.1_BOLND125_V1 [CAN6981132.1]
  BOLND125_C02P012390.1_BOLND125_V1 [CAN6993451.1]
  BOLND125_C07P050530.1_BOLND125_V1 [CAN7081035.1]
  BOLND125_C08P023350.1_BOLND125_V1 [CAN7057547.1]
  BOLND125_C05P025190.1_BOLND125_V1 [CAN7043380.1]
  BOLND125_C08P038700.1_BOLND125_V1 [CAN7060617.1]
  BOLND125_C03P040580.1_BOLND125_V1 (fragment) [CAN6981138.1]
  BOLND125_C04P043930.1_BOLND125_V1 [CAN7015356.1]
  BOLND125_C09P077230.1_BOLND125_V1 [CAN7037003.1]
CBM48+GH13
  BOLND125_C03P034970.1_BOLND125_V1 [CAN6980016.1]
  BOLND125_C04P013010.1_BOLND125_V1 [CAN7009173.1]
  BOLND125_C09P076330.1_BOLND125_V1 [CAN7036913.1]
  BOLND125_C04P070400.1_BOLND125_V1 [CAN7019716.1]
  BOLND125_C08P009470.1_BOLND125_V1 [CAN7055483.1]
  BOLND125_C05P002040.1_BOLND125_V1 [CAN7038750.1]
  BOLND125_C04P007950.1_BOLND125_V1 [CAN7008161.1]
  BOLND125_C09P077120.1_BOLND125_V1 [CAN7036992.1]
CBM50
  BOLND125_C04P067810.1_BOLND125_V1 (fragment) [CAN7019198.1]
  BOLND125_C06P007800.1_BOLND125_V1 [CAN7083415.1]
  BOLND125_C03P090220.1_BOLND125_V1 [CAN6989011.1]
  BOLND125_C06P007830.1_BOLND125_V1 [CAN7083418.1]
CBM50+CBM50
  BOLND125_C03P053460.1_BOLND125_V1 [CAN6982854.1]
  BOLND125_C04P057520.1_BOLND125_V1 [CAN7017784.1]
  BOLND125_C07P005000.1_BOLND125_V1 [CAN7076483.1]
CBM53+CBM53+CBM53+GT5
  BOLND125_C08P025870.1_BOLND125_V1 [CAN7058051.1]
CBM53+CBM53+CBM53+GT5+GT31
  BOLND125_C05P010280.1_BOLND125_V1 [CAN7040398.1]
CBM95+GT92
  BOLND125_C07P028360.1_BOLND125_V1 [CAN7078818.1]
  BOLND125_C03P022040.1_BOLND125_V1 [CAN6977430.1]
  BOLND125_C04P016930.1_BOLND125_V1 [CAN7009957.1]
  BOLND125_C01P018210.1_BOLND125_V1 [CAN7070915.1]
  BOLND125_C03P080460.1_BOLND125_V1 [CAN6987060.1]
CBMnc
  BOLND125_C01P058120.1_BOLND125_V1 [CAN7074906.1]
  BOLND125_C02P055130.1_BOLND125_V1 [CAN7001471.1]
  BOLND125_C05P031640.1_BOLND125_V1 [CAN7044670.1]
  BOLND125_C07P014900.1_BOLND125_V1 [CAN7077472.1]
  BOLND125_C07P014710.1_BOLND125_V1 [CAN7077453.1]
  BOLND125_C02P055110.1_BOLND125_V1 [CAN7001467.1]
  BOLND125_C09P040710.1_BOLND125_V1 [CAN7030096.1]
  BOLND125_C03P073570.1_BOLND125_V1 [CAN6985689.1]
  BOLND125_C05P030310.1_BOLND125_V1 [CAN7044404.1]
  BOLND125_C06P016880.1_BOLND125_V1 [CAN7084323.1]
  BOLND125_C01P006730.1_BOLND125_V1 [CAN7069407.1]
  BOLND125_C02P028980.1_BOLND125_V1 [CAN6996241.1]
  BOLND125_C02P067600.1_BOLND125_V1 [CAN7003743.1]
  BOLND125_C03P075030.1_BOLND125_V1 [CAN6985981.1]
  BOLND125_C07P025730.1_BOLND125_V1 [CAN7078555.1]
  BOLND125_C05P030340.1_BOLND125_V1 [CAN7044410.1]
  BOLND125_C02P032170.1_BOLND125_V1 [CAN6996879.1]
  BOLND125_C06P011900.1_BOLND125_V1 [CAN7083825.1]
  BOLND125_C07P015080.1_BOLND125_V1 [CAN7077490.1]
  BOLND125_C06P048630.1_BOLND125_V1 [CAN7087498.1]
  BOLND125_C05P055110.1_BOLND125_V1 [CAN7048659.1]
  BOLND125_C07P014960.1_BOLND125_V1 [CAN7077478.1]
  BOLND125_C07P014920.1_BOLND125_V1 [CAN7077474.1]
  BOLND125_C06P027640.1_BOLND125_V1 [CAN7085399.1]
  BOLND125_C07P046050.1_BOLND125_V1 [CAN7080587.1]
  BOLND125_C06P020300.1_BOLND125_V1 [CAN7084665.1]
  BOLND125_C05P005990.1_BOLND125_V1 [CAN7039540.1]
  BOLND125_C09P055770.1_BOLND125_V1 [CAN7033108.1]
  BOLND125_C07P015210.1_BOLND125_V1 [CAN7077503.1]
  BOLND125_C05P060740.1_BOLND125_V1 [CAN7049785.1]
  BOLND125_C02P032160.1_BOLND125_V1 [CAN6996877.1]
  BOLND125_C07P042190.1_BOLND125_V1 [CAN7080201.1]
  BOLND125_C06P032920.1_BOLND125_V1 (fragment) [CAN7085927.1]
  BOLND125_C03P048880.1_BOLND125_V1 [CAN6982396.1]
  BOLND125_C05P060680.1_BOLND125_V1 [CAN7049773.1]
  BOLND125_C05P060750.1_BOLND125_V1 [CAN7049787.1]
  BOLND125_C02P070610.1_BOLND125_V1 [CAN7004044.1]
  BOLND125_C09P040720.1_BOLND125_V1 [CAN7030098.1]
  BOLND125_C07P014890.1_BOLND125_V1 [CAN7077471.1]
  BOLND125_C03P093600.1_BOLND125_V1 [CAN6989688.1]
  BOLND125_C07P041950.1_BOLND125_V1 [CAN7080177.1]
  BOLND125_C03P093610.1_BOLND125_V1 [CAN6989690.1]
  BOLND125_C05P030330.1_BOLND125_V1 [CAN7044408.1]
  BOLND125_C05P040560.1_BOLND125_V1 [CAN7046454.1]
CBMnc+CBMnc
  BOLND125_C01P039250.1_BOLND125_V1 [CAN7073019.1]
  BOLND125_C06P020510.1_BOLND125_V1 [CAN7084686.1]
  BOLND125_C07P065990.1_BOLND125_V1 [CAN7082581.1]
  BOLND125_C05P029500.1_BOLND125_V1 [CAN7044242.1]
  BOLND125_C03P068040.1_BOLND125_V1 [CAN6984583.1]
  BOLND125_C01P000440.1_BOLND125_V1 [CAN7068149.1]
  BOLND125_C07P014860.1_BOLND125_V1 (fragment) [CAN7077468.1]
CBMnc+CBMnc+CBMnc+CBMnc+GH10
  BOLND125_C08P068080.1_BOLND125_V1 [CAN7065962.1]
CBMnc+CBMnc+CBMnc+GH10
  BOLND125_C09P023780.1_BOLND125_V1 [CAN7027559.1]
CBMnc+CBMnc+GH10
  BOLND125_C09P040560.1_BOLND125_V1 [CAN7030066.1]
CBMnc+GH10
  BOLND125_C07P062640.1_BOLND125_V1 [CAN7082246.1]
  BOLND125_C03P074640.1_BOLND125_V1 [CAN6985903.1]
  BOLND125_C03P086550.1_BOLND125_V1 [CAN6988277.1]
CBMnc+GH10+CBMnc+GH10+CBMnc+GH10
  BOLND125_C03P084170.1_BOLND125_V1 (fragment) [CAN6987801.1]

This is Brassica oleracea var. botrytis (part 4 of 4).